Organism: Silvanigrella paludirubra. Proteins placed by automatic annotation (unreviewed entries).

Sub-pathway: glycine from L-serine
Step 1 of 1: glycine hydroxymethyltransferase (EC 2.1.2.1). Genes: glyA (GCL60_06055, A0A6N6VU11)
  (6R)-5,10-methylene-5,6,7,8-tetrahydrofolate + glycine + H2O = (6S)-5,6,7,8-tetrahydrofolate + L-serine [RHEA:15481]

Pathway: glycine biosynthesis (amino-acid biosynthesis) in Silvanigrella paludirubra.
